Organism: Salinibacterium amurskyense. Proteins placed by automatic annotation (unreviewed entries).

Sub-pathway: succinyl-CoA from 2-oxoglutarate (dehydrogenase route)
Step 1 of 1: dihydrolipoyllysine-residue succinyltransferase (EC 2.3.1.61); oxoglutarate dehydrogenase (succinyl-transferring) (EC 1.2.4.2). Genes: CLV85_2457 (A0A2M9D1S3)
  N(6)-[(R)-dihydrolipoyl]-L-lysyl-[protein] + succinyl-CoA = N(6)-[(R)-S(8)-succinyldihydrolipoyl]-L-lysyl-[protein] + CoA [RHEA:15213]
  N(6)-[(R)-lipoyl]-L-lysyl-[protein] + 2-oxoglutarate + H(+) = N(6)-[(R)-S(8)-succinyldihydrolipoyl]-L-lysyl-[protein] + CO2 [RHEA:12188]

Sub-pathway: succinate from succinyl-CoA (ligase route)
Step 1 of 1: succinate--CoA ligase (ADP-forming) (EC 6.2.1.5); succinate--CoA ligase (GDP-forming) (EC 6.2.1.4). Genes: sucD (CLV85_0781, A0A2M9D7B1), sucC (CLV85_0780, A0A2M9D7Y2)
  succinate + ATP + CoA = succinyl-CoA + ADP + phosphate [RHEA:17661]
  GTP + succinate + CoA = succinyl-CoA + GDP + phosphate [RHEA:22120]

Sub-pathway: fumarate from succinate (eukaryal route)
Step 1 of 1: succinate dehydrogenase (EC 1.3.5.1). Genes: CLV85_2096 (A0A2M9D2W7)
  a quinone + succinate = fumarate + a quinol [RHEA:40523]

Sub-pathway: (S)-malate from fumarate
Step 1 of 1: fumarate hydratase (EC 4.2.1.2). Genes: fumC (CLV85_2251, A0A2M9D3Q4)
  (S)-malate = fumarate + H2O [RHEA:12460]

Sub-pathway: oxaloacetate from (S)-malate (quinone route)
Step 1 of 1: malate dehydrogenase (quinone) (EC 1.1.5.4). Genes: mqo (CLV85_2037, A0A2M9D2R0)
  (S)-malate + a quinone = a quinol + oxaloacetate [RHEA:46012]

Sub-pathway: isocitrate from oxaloacetate
Step 1 of 2: citrate synthase (unknown stereospecificity) (EC 2.3.3.16); citrate (Si)-synthase (EC 2.3.3.1). Genes: CLV85_2162 (A0A2M9D328), CLV85_2305 (A0A2M9D3G3)
  oxaloacetate + acetyl-CoA + H2O = citrate + CoA + H(+) [RHEA:16845]
Step 2 of 2: aconitate hydratase (EC 4.2.1.3). Genes: CLV85_1474 (A0A2M9D978)
  citrate = D-threo-isocitrate [RHEA:10336]

Not placed at a step:
Other members. Genes: CLV85_2097 (A0A2M9D2V5)

Pathway: tricarboxylic acid cycle (carbohydrate metabolism) in Salinibacterium amurskyense.
